Organism: Oropetium thomaeum
Source: MapMan bin assignment (PLAZA 5.0)

Genes assigned to this bin (1):
- Ot_Chr1_g21254

MapMan bin: Lipid metabolism > sphingolipid biosynthesis > ceramide kinase
Identifier: 5.4.13
Parent bin: Lipid metabolism > sphingolipid biosynthesis
